A KEGG organism pathway
Organism: Candidatus Methylopumilus universalis (Prokaryotes > Bacteria > Betaproteobacteria > Methylopumilus)
Projected from a reference pathway through KEGG orthologs, so not all of it need apply to this organism.
Only part of this genome's gene assignments is listed here.

[Reactions]
Enzyme N6-(dihydrolipoyl)lysine => Enzyme N6-(lipoyl)lysine. Enzyme N6-(dihydrolipoyl)lysine + NAD+ <=> Enzyme N6-(lipoyl)lysine + NADH + H+ (R07618, EC 1.8.1.4). Catalysed by dihydrolipoyl dehydrogenase: lpdA (FIT94_04410).

The pathway described above: Lysine degradation - Candidatus Methylopumilus universalis
KEGG pathway muv00310
Class: Metabolism > Amino acid metabolism
